Glutathione metabolism - Corynebacterium doosanense
KEGG pathway cdo00480
Organism: Corynebacterium doosanense (Prokaryotes > Bacteria > Actinomycetota > Corynebacterium)
The steps and any description are KEGG's general ones. This genome's genes are matched to them by orthology.
Class: Metabolism > Metabolism of other amino acids

[Reactions]
- L-Glutamate => gamma-L-Glutamyl-L-cysteine. ATP + L-Glutamate + L-Cysteine <=> ADP + Orthophosphate + gamma-L-Glutamyl-L-cysteine (R00894, EC 6.3.2.2). Catalysed by glutamate---cysteine ligase / carboxylate-amine ligase: CDOO_11890.
- 5-Oxoproline => L-Glutamate. ATP + 5-Oxoproline + 2 H2O <=> ADP + Orthophosphate + L-Glutamate (R00251, EC 3.5.2.9). Catalysed by 5-oxoprolinase (ATP-hydrolysing) subunit A: CDOO_04560.
- Glutathione => Cys-Gly + L-Glutamate. Glutathione + H2O <=> Cys-Gly + L-Glutamate (R00494, EC 3.4.19.13). Catalysed by gamma-glutamyltranspeptidase / glutathione hydrolase: CDOO_00525.
- Cys-Gly => Glycine + L-Cysteine. Cys-Gly + H2O <=> L-Cysteine + Glycine (R00899, EC 3.4.11.1, 3.4.11.2). Catalysed by leucyl aminopeptidase: CDOO_09640; aminopeptidase N: CDOO_08930, CDOO_10705.
- Glutathione + L-Amino acid => (5-L-Glutamyl)-L-amino acid + Cys-Gly. Glutathione + L-Amino acid <=> Cys-Gly + (5-L-Glutamyl)-L-amino acid (R01262, EC 2.3.2.2). Catalysed by gamma-glutamyltranspeptidase / glutathione hydrolase: CDOO_00525.
- R-S-Glutathione => R-S-Cysteinylglycine + L-Glutamate. R-S-Glutathione + H2O <=> R-S-Cysteinylglycine + L-Glutamate (R03916, EC 2.3.2.2). Catalysed by gamma-glutamyltranspeptidase / glutathione hydrolase: CDOO_00525.
- R-S-Cysteinylglycine => S-Substituted L-cysteine + Glycine. R-S-Cysteinylglycine + H2O <=> S-Substituted L-cysteine + Glycine (R04951, EC 3.4.11.1, 3.4.11.2). Catalysed by leucyl aminopeptidase: CDOO_09640; aminopeptidase N: CDOO_08930, CDOO_10705.
- NADP+ => NADPH. Isocitrate + NADP+ <=> 2-Oxoglutarate + CO2 + NADPH + H+ (R00267, EC 1.1.1.42). Catalysed by isocitrate dehydrogenase: CDOO_03365.
- NADP+ => NADPH. 6-Phospho-D-gluconate + NADP+ <=> D-Ribulose 5-phosphate + CO2 + NADPH + H+ (R01528, EC 1.1.1.44). Catalysed by 6-phosphogluconate dehydrogenase: CDOO_07170.
- NADP+ => NADPH. beta-D-Glucose 6-phosphate + NADP+ <=> D-Glucono-1,5-lactone 6-phosphate + NADPH + H+ (R02736, EC 1.1.1.363, 1.1.1.49). Catalysed by glucose-6-phosphate 1-dehydrogenase: CDOO_07595, CDOO_10025.
